Pathway: Ribosome - Aliiphycobium algicola
KEGG pathway aalc03010
Organism: Aliiphycobium algicola (Prokaryotes > Bacteria > Alphaproteobacteria > Aliiphycobium)
Derived from the reference map by orthology, which does not show that the pathway is active here.
Only part of this genome's gene assignments is listed here.
Class: Genetic Information Processing > Translation

[Genes]
rplK (U5922_011885): large subunit ribosomal protein L11 [K02867]
rplN (U5922_012450): large subunit ribosomal protein L14 [K02874]
rplP (U5922_012495): large subunit ribosomal protein L16 [K02878]
rplR (U5922_012420): large subunit ribosomal protein L18 [K02881]
rplX (U5922_012445): large subunit ribosomal protein L24 [K02895]
rpmB (U5922_011075): large subunit ribosomal protein L28 [K02902]
rplC (U5922_011800): large subunit ribosomal protein L3 [K02906]
rpmE (U5922_008345): large subunit ribosomal protein L31 [K02909]
rpmG (U5922_011120): large subunit ribosomal protein L33 [K02913]
ykgO (U5922_017360): large subunit ribosomal protein L36 [K02919]
rplI (U5922_008225): large subunit ribosomal protein L9 [K02939]
rpsA (U5922_002925): small subunit ribosomal protein S1 [K02945]
rpsL (U5922_011825): small subunit ribosomal protein S12 [K02950]
rpsN (U5922_012435): small subunit ribosomal protein S14 [K02954]
rpsR (U5922_008220): small subunit ribosomal protein S18 [K02963]
rpsS (U5922_012480): small subunit ribosomal protein S19 [K02965]
rpsB (U5922_006505): small subunit ribosomal protein S2 [K02967]
rpsU (U5922_013615): small subunit ribosomal protein S21 [K02970]
rpsD (U5922_009240): small subunit ribosomal protein S4 [K02986]
rpsF (U5922_008215): small subunit ribosomal protein S6 [K02990]
rpsG (U5922_011820): small subunit ribosomal protein S7 [K02992]
rpsH (U5922_012430): small subunit ribosomal protein S8 [K02994]
rpsI (U5922_006185): small subunit ribosomal protein S9 [K02996]
